One subsystem of EMBL GEMs Thioclava dalianensis DLFJ1 1, a genome-scale metabolic model of Thioclava dalianensis DLFJ1 1: 3 reactions and 3 genes.
The model file names no subsystems; reactions are grouped by the subsystem or pathway that their identifiers have in BiGG, VMH, KEGG or MetaCyc, so a group may be only a fragment of its pathway.

reaction | equation | compartment | EC | gene rule | PMID
Betaine-aldehyde dehydrogenase | Betaine aldehyde + H2O + NAD+ => Glycine betaine + 2 H+ + NADH | cytosol | 1.2.1.8 | WP_038061322.1 or WP_038063219.1 | -
Glycine-cleavage complex | Glycine + H+ + Lipoylprotein => CO2 + S Aminomethyldihydrolipoylprotein | cytosol | 1.4.4.2 | - | -
SER AL | L-Serine => H+ + Pyruvate + Ammonia | cytosol | 4.3.1.19 | WP_038062599.1 | -

Subsystem: Glycine, serine and threonine metabolism